DTTP biosynthesis in Aurantimonas endophytica

Class: Pyrimidine metabolism. Proteins placed by automatic annotation (unreviewed entries).

Member: thymidylate synthase (EC 2.1.1.45). Genes: thyA (GGR03_001303, A0A7W6HBT7)
  dUMP + (6R)-5,10-methylene-5,6,7,8-tetrahydrofolate = 7,8-dihydrofolate + dTMP [RHEA:12104]
